One subsystem of Gut microbiome atlas model msp_1827, a genome-scale metabolic model of unclassified Bacteroidales (metagenomic species pangenome msp_1827): 22 reactions.
The model file names no subsystems; reactions are grouped by the subsystem or pathway that their identifiers have in BiGG, VMH, KEGG or MetaCyc, so a group may be only a fragment of its pathway.

1. Succinyl-CoA:glycine C-succinyl-transferase(decarboxylating), EC 2.3.1.29, 2.3.1.37
   CoA + L-2-Amino-acetoacetate => Acetyl-CoA + Glycine  (cytosol)

2. L-Serine:glyoxylate aminotransferase, EC 2.6.1.45
   Glyoxalate + L-Serine <=> Glycine + Hydroxypyruvate  (cytosol)

3. L-Threonine acetaldehyde-lyase, EC 4.1.2.5
   Glycine + Acetaldehyde => L-Threonine  (cytosol)

4. 5,10-Methylenetetrahydrofolate:glycine hydroxymethyltransferase, EC 2.1.2.1
   H2O + Glycine + 5-10-Methylenetetrahydrofolate <=> L-Serine + Tetrahydrofolate  (cytosol)

5. L-serine ammonia-lyase, EC 4.2.1.13, 4.3.1.15, 4.3.1.17, 4.3.1.19
   L-Serine => NH3 + Pyruvate  (cytosol)

6. L-Serine hydro-lyase (adding indoleglycerol-phosphate), EC 4.2.1.20
   L-Serine + Indoleglycerol phosphate => H2O + L-Tryptophan + Glyceraldehyde3-phosphate  (cytosol)

7. CDPdiacylglycerol:L-serine 3-O-phosphatidyltransferase, EC 2.7.8.8
   L-Serine + CDP-diacylglycerol => CMP + H+ + ps_BS  (cytosol)

8. S-aminomethyldihydrolipoylprotein:(6S)-tetrahydrofolate, EC 2.1.2.10
   Tetrahydrofolate + S-Aminomethyldihydrolipoylprotein <=> NH3 + 5-10-Methylenetetrahydrofolate + Dihydrolipolprotein  (cytosol)

9. dihydrolipoylprotein:NAD+ oxidoreductase, EC 1.8.1.4
   NAD + Dihydrolipolprotein <=> NADH + H+ + Lipoylprotein  (cytosol)

10. glycine:lipoylprotein oxidoreductase (decarboxylating and, EC 1.4.4.2
   Glycine + H+ + Lipoylprotein => CO2 + S-Aminomethyldihydrolipoylprotein  (cytosol)

11. D-Glycerate:NADP+ 2-oxidoreductase, EC 1.1.1.26, 1.1.1.29, 1.1.1.81
   NADH + H+ + Hydroxypyruvate => NAD + Glycerate  (cytosol)

12. D-Glycerate:NADP+ 2-oxidoreductase, EC 1.1.1.79, 1.1.1.81
   NADPH + H+ + Hydroxypyruvate => NADP + Glycerate  (cytosol)

13. ATP:L-aspartate 4-phosphotransferase, EC 2.7.2.4
   ATP + L-Aspartate + H+ <=> ADP + 4-Phospho-L-aspartate  (cytosol)

14. L-Aspartate-4-semialdehyde:NADP+ oxidoreductase (phosphorylating), EC 1.2.1.11
   NADP + Phosphate + L-Aspartate4-semialdehyde <=> NADPH + 4-Phospho-L-aspartate  (cytosol)

15. L-O-Phosphoserine phosphohydrolase, EC 3.1.3.3
   H2O + phosphoserine => Phosphate + L-Serine + H+  (cytosol)

16. Sarcosine:oxygen oxidoreductase (demethylating), EC 1.5.3.1
   H2O + O2 + Sarcosine => H2O2 + Glycine + Formaldehyde  (cytosol)

17. L-Threonine:NAD+ oxidoreductase, EC 1.1.1.103
   NADH + H+ + L-2-Amino-acetoacetate => NAD + L-Threonine  (cytosol)

18. L-Allothreonine acetaldehyde-lyase, EC 4.1.2.5
   L-Allothreonine => Glycine + Acetaldehyde  (cytosol)

19. 3-Phospho-D-glycerate:NAD+ 2-oxidoreductase, EC 1.1.1.95
   NADH + H+ + 3-Phosphonooxypyruvate => NAD + 3-Phosphoglycerate  (cytosol)

20. 3-Phosphoserine:2-oxoglutarate aminotransferase, EC 2.6.1.52
   2-Oxoglutarate + phosphoserine <=> L-Glutamate + 3-Phosphonooxypyruvate  (cytosol)

21. L-2,4-diaminobutyrate:2-oxoglutarate 4-aminotransferase, EC 2.6.1.76
   L-Glutamate + L-Aspartate4-semialdehyde <=> 2-Oxoglutarate + L-2,4-Diaminobutyrate  (cytosol)

22. L-2,4-diaminobutanoate carboxy-lyase, EC 4.1.1.86
   H+ + L-2,4-Diaminobutyrate => CO2 + 1,3-Propanediamine  (cytosol)

Subsystem: Glycine, serine and threonine metabolism